Riboflavin biosynthesis in Consotaella salsifontis

Class: Cofactor biosynthesis. Proteins placed by automatic annotation (unreviewed entries).

Sub-pathway: 2-hydroxy-3-oxobutyl phosphate from D-ribulose 5-phosphate
Step 1 of 1: 3,4-dihydroxy-2-butanone-4-phosphate synthase (EC 4.1.99.12). Genes: ribB (SAMN05428963_102205, A0A1T4MNX0)
  D-ribulose 5-phosphate = (2S)-2-hydroxy-3-oxobutyl phosphate + formate + H(+) [RHEA:18457]

Sub-pathway: 5-amino-6-(D-ribitylamino)uracil from GTP
Step 1 of 4: GTP cyclohydrolase II (EC 3.5.4.25). Genes: ribA (SAMN05428963_102178, A0A1T4MM62)
  GTP + 4 H2O = 2,5-diamino-6-hydroxy-4-(5-phosphoribosylamino)-pyrimidine + formate + 2 phosphate + 3 H(+) [RHEA:23704]
Step 2 of 4: diaminohydroxyphosphoribosylaminopyrimidine deaminase (EC 3.5.4.26); 5-amino-6-(5-phosphoribosylamino)uracil reductase (EC 1.1.1.193). Genes: SAMN05428963_103331 (A0A1T4P3W1)
  2,5-diamino-6-hydroxy-4-(5-phosphoribosylamino)-pyrimidine + H2O + H(+) = 5-amino-6-(5-phospho-D-ribosylamino)uracil + NH4(+) [RHEA:21868]
  5-amino-6-(5-phospho-D-ribitylamino)uracil + NADP(+) = 5-amino-6-(5-phospho-D-ribosylamino)uracil + NADPH + H(+) [RHEA:17845]

Sub-pathway: riboflavin from 2-hydroxy-3-oxobutyl phosphate and 5-amino-6-(D-ribitylamino)uracil
Step 1 of 2: 6,7-dimethyl-8-ribityllumazine synthase (EC 2.5.1.78). Genes: ribH (SAMN05428963_103333, A0A1T4P493)
  (2S)-2-hydroxy-3-oxobutyl phosphate + 5-amino-6-(D-ribitylamino)uracil = 6,7-dimethyl-8-(1-D-ribityl)lumazine + phosphate + 2 H2O + H(+) [RHEA:26152]
